A pathway in Sus scrofa.

How the pathway is wired (the order is not curated; it follows the arrows of the diagram):
1. (TLR1, TLR3, TLR5, TLR2, TLR4, TLR6, TLR8, PRPS2 (TLR7), TLR9, TLR10) stimulates NFKB1
2. NFKB1 stimulates MYC
3. MYC stimulates E2F1
4. MYC stimulates (CCND2, CCND3)
5. E2F1 stimulates EZH2
6. EZH2 stimulates E2F1
7. EZH2 inhibits (CDKN1A, CDKN1B, P14ARF (CDKN2A))
8. BCR stimulates (SYK, LYN)
9. (SYK, LYN) stimulates [PI3K/AKT]
10. (SYK, LYN) stimulates [NF-KB]
11. (SYK, LYN) stimulates [MAPK signaling]
12. [PI3K/AKT] inhibits ID3
13. ID3 inhibits (TCF3, TCF4)
14. (TCF3, TCF4) stimulates (ICOSLG, MEF2B)
15. [NF-KB] stimulates IRF4
16. IRF4 inhibits BCL6
17. IRF4 stimulates BCL6
18. IRF4 stimulates (POU2AF1, POU2F2)
19. BCL6 inhibits IRF4
20. BCL6 stimulates [Germinal center development]
21. (POU2AF1, POU2F2) stimulates (SLAMF1, IL6, SYK, SPIB)
22. [MAPK signaling] stimulates MEF2C
23. MEF2C stimulates (BCL2L1, CCND2)
24. (CD79A, CD79B) stimulates (SYK, LYN)
25. (IL4R, IL21R) stimulates (STAT6, STAT3)
26. (STAT6, STAT3) stimulates BCL6
27. CD40 stimulates NFKB1
28. (IRF8, SPI1) stimulates BCL6
29. MEF2B stimulates BCL6
30. [PI3K/AKT] stimulates MYC
31. SPIB stimulates (CD40, TNFRSF13C, TLR4, TLR9, [B cell receptor signaling])
32. SPI1 stimulates (CD40, TNFRSF13C, TLR4, TLR9, [B cell receptor signaling])

Members (46): BCR, SYK, LYN, MEF2C, ID3, BCL2L1, CCND2, TCF3, ICOSLG, MEF2B, IRF4, TCF4, POU2AF1, POU2F2, SLAMF1, IL6, SPI1, BCL6, STAT6, STAT3, NFKB1, MYC, E2F1, EZH2, CDKN1A, CDKN1B, SPIB, CD40, TNFRSF13C, TLR4, TLR9, CD79A, CD79B, IL4R, IL21R, IRF8, CCND3, CDKN2A, TLR1, TLR3, TLR5, TLR2, TLR6, TLR8, TLR7, TLR10

Pathway name: Transcriptional regulation of memory B cell differentiation
Sus scrofa pathway, WikiPathways WP5491
This pathway was inferred from Homo sapiens pathway WP5491.gpml (WP5491_r140912) with a 100.0% conversion rate.
Classified as: memory B cell; B cell

"Model for signaling pathways and transcription factors that regulate B cell commitment to the germinal center (GC) fate. Boxes that indicate signaling molecules are colored yellow, transcription regulators red, downstream gene targets turquoise and epigenetic modifiers purple. 

The B cell receptor (BCR), via its signaling subunits Igα and Igβ as well as downstream tyrosine kinases such as SYK and LYN, activates the mitogen-activated protein kinase (MAPK) and phosphoinositide 3-kinase (PI3K)/AKT pathways. MAPK signaling induces the expression of the transcriptional activator myocyte enhancer binding factor 2c (MEF2C), which promotes the transcription of B cell lymphoma-extra large (Bcl2l1) and cyclin D2 (Ccnd2). The expression of the transcriptional repressor inhibitor of DNA binding 3 (ID3) is reduced following B cell activation, allowing for transcription factor 3/4 (TCF3/4)-driven induction of Icosl and Mef2b transcription. 

PI3K/AKT and nuclear factor-κB (NF-κB) signaling also induce the expression of the transcription factor interferon regulatory factor 4 (IRF4). IRF4 and TCF3/4 induce the expression of the co-activator OBF1 (also known as POU class 2 homeobox associating factor 1 (POU2AF1)), which cooperates with OCT2 (also known as POU class 2 homeobox 2 (POU2F2)) to promote transcription of Slamf1, Syk and Il6. OBF1 and OCT2 can also induce the expression of the transcription factor SPI-B, which acts in a redundant fashion with PU.1 to enhance the transcription of genes encoding B cell surface receptors, such as Cd40, B cell activating factor receptor (Baffr), Toll-like receptor 4 (Tlr4) and Tlr9, and many components of the BCR signaling pathway, including Blnk and Btk. 

Although transiently elevated levels of IRF4 can induce the expression of B cell lymphoma 6 (BCL-6), sustained IRF4 levels will repress BCL-6 expression. BCL-6 expression is also induced by the transcription factors MEF2B and IRF8/PU.1 as well as the cytokines IL-4 and IL-21, which bind to their respective receptors (IL-4R and IL-21R) and induce signal transducer and activator of transcription 6 (STAT6)/STAT3 signaling. CD40 and/or TLR-driven NF-κB signaling, alongside PI3K/AKT signaling, will induce the expression of the transcription factor MYC, which promotes cellular proliferation by inducing the transcription of Ccnd2/Ccnd3 and the expression of the transcription factor E2F transcription factor 1 (E2F1). E2F1 induces expression of Ezh2 that encodes a Polycomb repressive complex 2 (PRC2) enzymatic component. Enhancer of zeste homologue 2 (EZH2) promotes cell cycle progression by repressing the expression of Cdkn1a, Cdkn2a and Cdkn1b, which encode cyclin-dependent kinase inhibitors. EZH2 also promotes E2F1 release from the retinoblastoma (Rb) protein via phosphorylation of Rb, thereby enhancing E2F1 activation and further EZH2 expression. BCL-6 can directly repress MYC expression, thereby limiting the number of cell divisions that GC B cells undergo. BCL-6 promotes GC B cell development through regulation of numerous genes controlling cellular processes including the DNA damage response, B cell migration, apoptosis, BCR and CD40 signaling, plasma cell differentiation and T cell:B cell interactions. Together, these transcriptional regulators allow for the precise control of GC initiation that is necessary to balance the competing needs of the immune system to induce a protective response while limiting immunopathology."

Derived from https://pfocr.wikipathways.org/figures/PMC7538181__41577_2020_446_Fig1_HTML.html

Linked pathways: PI3K/AKT; Germinal center development; MAPK signaling; NF-KB; B cell receptor signaling
Diagram labels: Epigenetic modifier
Notes on components:
- POU2AF1: OBF1 in source diagram
- POU2F2: OCT2 in source diagram
- SPI1: PU.1 in source comment
- TNFRSF13C: BAFFR in source diagram
- CD79A: Igα (IGa, IGA) in source diagram
References:
- Laidlaw BJ et al. . PMID 33024284